Organism: Kordia antarctica. Proteins placed by automatic annotation (unreviewed entries).

Sub-pathway: 2-amino-4-hydroxy-6-hydroxymethyl-7,8-dihydropteridine diphosphate from 7,8-dihydroneopterin triphosphate
Step 3 of 4: dihydroneopterin aldolase (EC 4.1.2.25). Genes: folB (IMCC3317_29220, A0A7L4ZLL1)
  7,8-dihydroneopterin = 6-hydroxymethyl-7,8-dihydropterin + glycolaldehyde [RHEA:10540]

Sub-pathway: 7,8-dihydrofolate from 2-amino-4-hydroxy-6-hydroxymethyl-7,8-dihydropteridine diphosphate and 4-aminobenzoate
Step 1 of 2: dihydropteroate synthase (EC 2.5.1.15). Genes: folP_1 (IMCC3317_16460, A0A7L4ZJA7)
  (7,8-dihydropterin-6-yl)methyl diphosphate + 4-aminobenzoate = 7,8-dihydropteroate + diphosphate [RHEA:19949]

Not placed at a step:
Other members. Genes: dfrA (IMCC3317_36880, A0A7L4ZP88), dgk (IMCC3317_36210, A0A7L4ZQS1)

Pathway: tetrahydrofolate biosynthesis (cofactor biosynthesis) in Kordia antarctica.
